Gut microbiome atlas model msp_0826: Transport
Organism: unclassified Anaeroplasmataceae (metagenomic species pangenome msp_0826)
141 reactions.
The model file names no subsystems; reactions are grouped by the subsystem or pathway that their identifiers have in BiGG, VMH, KEGG or MetaCyc, so a group may be only a fragment of its pathway.

1. t_Cl
   Cl- [boundary] <=> Cl- [cytosol]

2. t_Sulfate
   Sulfate [boundary] <=> Sulfate [cytosol]

3. t_Cu2+
   Cu2+ [boundary] <=> Cu2+ [cytosol]

4. t_Mg
   Mg [boundary] <=> Mg [cytosol]

5. t_Ca2+
   Ca2+ [boundary] <=> Ca2+ [cytosol]

6. t_NH3
   NH3 [boundary] <=> NH3 [cytosol]

7. t_H2O
   H2O [boundary] <=> H2O [cytosol]

8. t_Biomass
   Biomass [boundary] <=> Biomass [cytosol]

9. t_D-Lactate
   D-Lactate [boundary] <=> D-Lactate [cytosol]

10. t_Ethanol
   Ethanol [boundary] <=> Ethanol [cytosol]

11. t_Formate
   Formate [boundary] <=> Formate [cytosol]

12. t_H2
   H2 [boundary] <=> H2 [cytosol]

13. t_Phosphate
   Phosphate [boundary] <=> Phosphate [cytosol]

14. t_Propionate
   Propionate [boundary] <=> Propionate [cytosol]

15. t_O2
   O2 [boundary] <=> O2 [cytosol]

16. t_D-Glucose
   D-Glucose [boundary] <=> D-Glucose [cytosol]

17. t_CO2
   CO2 [boundary] <=> CO2 [cytosol]

18. t_Acetate
   Acetate [boundary] <=> Acetate [cytosol]

19. t_Succinate
   Succinate [boundary] <=> Succinate [cytosol]

20. t_H2S
   H2S [boundary] <=> H2S [cytosol]

21. t_Fe2
   Fe2+ [boundary] <=> Fe2+ [cytosol]

22. t_fe3
   fe3 [boundary] <=> fe3 [cytosol]

23. t_Acetaldehyde
   Acetaldehyde [boundary] <=> Acetaldehyde [cytosol]

24. t_Adenosine
   Adenosine [boundary] <=> Adenosine [cytosol]

25. t_AMP
   AMP [boundary] <=> AMP [cytosol]

26. t_Amylotriose
   Amylotriose [boundary] <=> Amylotriose [cytosol]

27. t_BIOT
   BIOT [boundary] <=> BIOT [cytosol]

28. t_Choline
   Choline [boundary] <=> Choline [cytosol]

29. t_Cytidine
   Cytidine [boundary] <=> Cytidine [cytosol]

30. t_Cytosine
   Cytosine [boundary] <=> Cytosine [cytosol]

31. t_DAlanine
   D-Alanine [boundary] <=> D-Alanine [cytosol]

32. t_Deoxyadenosine
   Deoxyadenosine [boundary] <=> Deoxyadenosine [cytosol]

33. t_Deoxycytidine
   Deoxycytidine [boundary] <=> Deoxycytidine [cytosol]

34. t_Deoxyguanosine
   Deoxyguanosine [boundary] <=> Deoxyguanosine [cytosol]

35. t_Deoxyinosine
   Deoxyinosine [boundary] <=> Deoxyinosine [cytosol]

36. t_Deoxyuridine
   Deoxyuridine [boundary] <=> Deoxyuridine [cytosol]

37. t_DRibose
   D-Ribose [boundary] <=> D-Ribose [cytosol]

38. t_Glycerol
   Glycerol [boundary] <=> Glycerol [cytosol]

39. t_GSH
   GSH [boundary] <=> GSH [cytosol]

40. t_Guanine
   Guanine [boundary] <=> Guanine [cytosol]

41. t_H2S2O3
   H2S2O3 [boundary] <=> H2S2O3 [cytosol]

42. t_Heme
   Heme [boundary] <=> Heme [cytosol]

43. t_Homocysteine
   Homocysteine [boundary] <=> Homocysteine [cytosol]

44. t_HYXN
   HYXN [boundary] <=> HYXN [cytosol]

45. t_Inosine
   Inosine [boundary] <=> Inosine [cytosol]

46. t_LACT
   LACT [boundary] <=> LACT [cytosol]

47. t_LAlanine
   L-Alanine [boundary] <=> L-Alanine [cytosol]

48. t_LArabinose
   L-Arabinose [boundary] <=> L-Arabinose [cytosol]

49. t_LArginine
   L-Arginine [boundary] <=> L-Arginine [cytosol]

50. t_LAsparagine
   L-Asparagine [boundary] <=> L-Asparagine [cytosol]

51. t_LAspartate
   L-Aspartate [boundary] <=> L-Aspartate [cytosol]

52. t_LCysteine
   L-Cysteine [boundary] <=> L-Cysteine [cytosol]

53. t_LGlutamate
   L-Glutamate [boundary] <=> L-Glutamate [cytosol]

54. t_LGlutamine
   L-Glutamine [boundary] <=> L-Glutamine [cytosol]

55. t_LHistidine
   L-Histidine [boundary] <=> L-Histidine [cytosol]

56. t_LInositol
   L-Inositol [boundary] <=> L-Inositol [cytosol]

57. t_LIsoleucine
   L-Isoleucine [boundary] <=> L-Isoleucine [cytosol]

58. t_LLeucine
   L-Leucine [boundary] <=> L-Leucine [cytosol]

59. t_LLysine
   L-Lysine [boundary] <=> L-Lysine [cytosol]

60. t_LMethionine
   L-Methionine [boundary] <=> L-Methionine [cytosol]

61. t_LPhenylalanine
   L-Phenylalanine [boundary] <=> L-Phenylalanine [cytosol]

62. t_LThreonine
   L-Threonine [boundary] <=> L-Threonine [cytosol]

63. t_LTryptophan
   L-Tryptophan [boundary] <=> L-Tryptophan [cytosol]

64. t_LTyrosine
   L-Tyrosine [boundary] <=> L-Tyrosine [cytosol]

65. t_LValine
   L-Valine [boundary] <=> L-Valine [cytosol]

66. t_Maltose
   Maltose [boundary] <=> Maltose [cytosol]

67. t_Niacin
   Niacin [boundary] <=> Niacin [cytosol]

68. t_PPi
   PPi [boundary] <=> PPi [cytosol]

69. t_XAN
   XAN [boundary] <=> XAN [cytosol]

70. t_5Deoxyadenosine
   5'-Deoxyadenosine [boundary] <=> 5'-Deoxyadenosine [cytosol]

71. t_Acetoacetate
   Acetoacetate [boundary] <=> Acetoacetate [cytosol]

72. t_CysGly
   Cys-Gly [boundary] <=> Cys-Gly [cytosol]

73. t_Glycine
   Glycine [boundary] <=> Glycine [cytosol]

74. t_Glycolaldehyde
   Glycolaldehyde [boundary] <=> Glycolaldehyde [cytosol]

75. t_LProline
   L-Proline [boundary] <=> L-Proline [cytosol]

76. t_Maltohexaose
   Maltohexaose [boundary] <=> Maltohexaose [cytosol]

77. t_Methanol
   Methanol [boundary] <=> Methanol [cytosol]

78. t_NAcetylDglucosamine
   N-Acetyl-D-glucosamine [boundary] <=> N-Acetyl-D-glucosamine [cytosol]

79. t_Putrescine
   Putrescine [boundary] <=> Putrescine [cytosol]

80. t_Pyridoxal
   Pyridoxal [boundary] <=> Pyridoxal [cytosol]

81. t_Riboflavin
   Riboflavin [boundary] <=> Riboflavin [cytosol]

82. t_Sorbitol
   Sorbitol [boundary] <=> Sorbitol [cytosol]

83. t_Spermidine
   Spermidine [boundary] <=> Spermidine [cytosol]

84. t_Sucrose
   Sucrose [boundary] <=> Sucrose [cytosol]

85. t_Thiamin
   Thiamin [boundary] <=> Thiamin [cytosol]

86. t_Thymidine
   Thymidine [boundary] <=> Thymidine [cytosol]

87. t_Thyminose
   Thyminose [boundary] <=> Thyminose [cytosol]

88. t_Uracil
   Uracil [boundary] <=> Uracil [cytosol]

89. t_Uridine
   Uridine [boundary] <=> Uridine [cytosol]

90. t_Mn2+
   Mn2+ [boundary] <=> Mn2+ [cytosol]

91. t_Formaldehyde
   Formaldehyde [boundary] <=> Formaldehyde [cytosol]

92. t_Fumarate
   Fumarate [boundary] <=> Fumarate [cytosol]

93. t_Adenine
   Adenine [boundary] <=> Adenine [cytosol]

94. t_Nicotinamide
   Nicotinamide [boundary] <=> Nicotinamide [cytosol]

95. t_4-Hydroxybenzoate
   4-Hydroxybenzoate [boundary] <=> 4-Hydroxybenzoate [cytosol]

96. t_Co2+
   Co2+ [boundary] <=> Co2+ [cytosol]

97. t_D-Glutamate
   D-Glutamate [boundary] <=> D-Glutamate [cytosol]

98. t_Chorismate
   Chorismate [boundary] <=> Chorismate [cytosol]

99. t_Folate
   Folate [boundary] <=> Folate [cytosol]

100. t_N-Acetyl-D-mannosamine
   N-Acetyl-D-mannosamine [boundary] <=> N-Acetyl-D-mannosamine [cytosol]

101. t_Siroheme
   Siroheme [boundary] <=> Siroheme [cytosol]

102. t_Menaquinone 7
   Menaquinone 7 [boundary] <=> Menaquinone 7 [cytosol]

103. NADH dehydrogenase (menaquinone-7 & 4 protons) (rxn13727), EC 1.6.5.3
   NADH [cytosol] + 5 H+ [cytosol] + Menaquinone 7 [cytosol] => NAD [cytosol] + mql7 [cytosol] + 4 H+ [extracellularC]

104. NADH dehydrogenase (Menaquinone 7 & 2 protons) (rxn12665)
   NADH [cytosol] + 3 H+ [cytosol] + Menaquinone 7 [cytosol] => NAD [cytosol] + mql7 [cytosol] + 2 H+ [extracellularC]

105. t_2-Demethylmenaquinone 8
   2-Demethylmenaquinone 8 [boundary] <=> 2-Demethylmenaquinone 8 [cytosol]

106. NADH dehydrogenase (demethylmenaquinone-8 & 3 protons) (periplasm) (rxn08974), EC 1.6.5.3
   NADH [cytosol] + 2-Demethylmenaquinone 8 [cytosol] + H+ [extracellularC] => NAD [cytosol] + 2-Demethylmenaquinol 8 [cytosol]

107. NADH dehydrogenase (demethylmenaquinone-8 & 2.8 protons) (rxn10124), EC 1.6.5.3
   NADH [cytosol] + 3.8 H+ [cytosol] + 2-Demethylmenaquinone 8 [cytosol] => NAD [cytosol] + 2-Demethylmenaquinol 8 [cytosol] + 2.8 H+ [extracellularC]

108. t_Menaquinone 8
   Menaquinone 8 [boundary] <=> Menaquinone 8 [cytosol]

109. NADH dehydrogenase (menaquinone-8 & 3 protons) (periplasm) (rxn08973), EC 1.6.5.3
   NADH [cytosol] + 4 H+ [cytosol] + Menaquinone 8 [cytosol] => NAD [cytosol] + Menaquinol 8 [cytosol] + 3 H+ [extracellularC]

110. NADH dehydrogenase (menaquinone-8 & 2 protons) (rxn10123), EC 1.6.5.3
   NADH [cytosol] + 3 H+ [cytosol] + Menaquinone 8 [cytosol] => NAD [cytosol] + Menaquinol 8 [cytosol] + 2 H+ [extracellularC]

111. t_Ubiquinone-8
   Ubiquinone-8 [boundary] <=> Ubiquinone-8 [cytosol]

112. t_2-Oxobutyrate
   2-Oxobutyrate [boundary] <=> 2-Oxobutyrate [cytosol]

113. t_Neu5Ac
   Neu5Ac [boundary] <=> Neu5Ac [cytosol]

114. t_Glycerol-3-phosphate
   Glycerol-3-phosphate [boundary] <=> Glycerol-3-phosphate [cytosol]

115. t_H+
   H+ [boundary] <=> H+ [cytosol]

116. t_indol
   indol [boundary] <=> indol [cytosol]

117. t_Nicotinamide ribonucleotide
   Nicotinamide ribonucleotide [boundary] <=> Nicotinamide ribonucleotide [cytosol]

118. t_PAN
   PAN [boundary] <=> PAN [cytosol]

119. t_Pyridoxal phosphate
   Pyridoxal phosphate [boundary] <=> Pyridoxal phosphate [cytosol]

120. t_Zn2+
   Zn2+ [boundary] <=> Zn2+ [cytosol]

121. t_1,2-Diacyl-sn-glycerol dioctadecanoyl
   1,2-Diacyl-sn-glycerol dioctadecanoyl [boundary] <=> 1,2-Diacyl-sn-glycerol dioctadecanoyl [cytosol]

122. t_meso-2,6-Diaminopimelate
   meso-2,6-Diaminopimelate [boundary] <=> meso-2,6-Diaminopimelate [cytosol]

123. t_L-Serine
   L-Serine [boundary] <=> L-Serine [cytosol]

124. t_D-Fructose
   D-Fructose [boundary] <=> D-Fructose [cytosol]

125. t_D-Mannose
   D-Mannose [boundary] <=> D-Mannose [cytosol]

126. t_beta D-Galactose
   beta D-Galactose [boundary] <=> beta D-Galactose [cytosol]

127. t_L-Fucose
   L-Fucose [boundary] <=> L-Fucose [cytosol]

128. t_Arabinan
   Arabinan [boundary] <=> Arabinan [cytosol]

129. t_Starch
   Starch [boundary] <=> Starch [cytosol]

130. t_Melibiose
   Melibiose [boundary] <=> Melibiose [cytosol]

131. t_Amylose
   Amylose [boundary] <=> Amylose [cytosol]

132. t_Raffinose_Melitose
   Melitose [boundary] <=> Melitose [cytosol]

133. t_Isovaleric_acid
   Isovaleric acid [boundary] <=> Isovaleric acid [cytosol]

134. t_H2O2
   H2O2 [boundary] <=> H2O2 [cytosol]

135. NADH dehydrogenase (ubiquinone-8 & 3 protons) (periplasm) (rxn08972), EC 1.6.5.3
   NADH [cytosol] + 4 H+ [cytosol] + Ubiquinone-8 [cytosol] => NAD [cytosol] + Ubiquinol-8 [cytosol] + 3 H+ [extracellularC]

136. NADH:ubiquinone oxidoreductase (rxn06111), EC 1.6.5.3, 1.6.99.3
   QH2 [cytosol] => Q [cytosol] + 2 H+ [extracellularC]

137. NADH dehydrogenase (ubiquinone-8 & 4 protons) (rxn13726), EC 1.6.5.3
   NADH [cytosol] + 5 H+ [cytosol] + Ubiquinone-8 [cytosol] => NAD [cytosol] + Ubiquinol-8 [cytosol] + 4 H+ [extracellularC]

138. NADH dehydrogenase (methylmenaquinone-7 & 4 protons) (rxn13729), EC 1.6.5.3
   NADH [cytosol] + 5 H+ [cytosol] + methylmenaquinone 7 [cytosol] => NAD [cytosol] + methymenaquinol 7 [cytosol] + 4 H+ [extracellularC]

139. NADH dehydrogenase (ubiquinone-8 & 3.5 protons) (rxn10122), EC 1.6.5.3
   NADH [cytosol] + 4.5 H+ [cytosol] + Ubiquinone-8 [cytosol] => NAD [cytosol] + Ubiquinol-8 [cytosol] + 3.5 H+ [extracellularC]

140. t_Sulfite
   Sulfite [boundary] <=> Sulfite [cytosol]

141. t_Nitrogen
   N2 [boundary] <=> N2 [cytosol]